Organism: Rothia amarae. Proteins placed by automatic annotation (unreviewed entries).

Sub-pathway: 5-aminolevulinate from L-glutamyl-tRNA(Glu)
Step 1 of 2: glutamyl-tRNA reductase (EC 1.2.1.70). Genes: hemA (IDM48_03875, A0A7H2BLK7)
  (S)-4-amino-5-oxopentanoate + tRNA(Glu) + NADP(+) = L-glutamyl-tRNA(Glu) + NADPH + H(+) [RHEA:12344]
Step 2 of 2: glutamate-1-semialdehyde 2,1-aminomutase (EC 5.4.3.8). Genes: hemL (IDM48_03915, A0A7H2BLL5)
  (S)-4-amino-5-oxopentanoate = 5-aminolevulinate [RHEA:14265]

Sub-pathway: coproporphyrinogen-III from 5-aminolevulinate
Step 1 of 4: porphobilinogen synthase (EC 4.2.1.24). Genes: hemB (IDM48_03910, A0A7H2BLL4)
  2 5-aminolevulinate = porphobilinogen + 2 H2O + H(+) [RHEA:24064]
Step 3 of 4: uroporphyrinogen-III synthase (EC 4.2.1.75). Genes: IDM48_03905 (A0A7H2BLL3)
  hydroxymethylbilane = uroporphyrinogen III + H2O [RHEA:18965]
Step 4 of 4: uroporphyrinogen decarboxylase (EC 4.1.1.37). Genes: hemE (IDM48_03880, A0A7H2BLK8)
  uroporphyrinogen III + 4 H(+) = coproporphyrinogen III + 4 CO2 [RHEA:19865]

Pathway: protoporphyrin-IX biosynthesis (porphyrin-containing compound metabolism) in Rothia amarae.
